A KEGG organism pathway
Organism: Paraclostridium bifermentans (Prokaryotes > Bacteria > Clostridia > Paraclostridium)
The steps and any description are KEGG's general ones. This genome's genes are matched to them by orthology.
Only part of this genome's gene assignments is listed here.

## Reactions
dTDP-4-dehydro-beta-L-rhamnose => dTDP-L-rhamnose. dTDP-L-rhamnose + NADP+ <=> dTDP-4-dehydro-beta-L-rhamnose + NADPH + H+ (R02777, EC 1.1.1.133). Catalysed by dTDP-4-dehydrorhamnose reductase: KXZ80_09595.

The pathway described above: Polyketide sugar unit biosynthesis - Paraclostridium bifermentans
KEGG pathway pbif00523
Class: Metabolism > Metabolism of terpenoids and polyketides
